L-methionine biosynthesis via de novo pathway in Cupriavidus nantongensis

Class: Amino-acid biosynthesis. Proteins placed by automatic annotation (unreviewed entries).

Sub-pathway: L-homoserine from L-aspartate
Step 1 of 3: aspartate kinase (EC 2.7.2.4). Genes: A2G96_07140 (A0A142JHG9)
  L-aspartate + ATP = 4-phospho-L-aspartate + ADP [RHEA:23776]
Step 2 of 3: aspartate-semialdehyde dehydrogenase (EC 1.2.1.11). Genes: asd (A2G96_16325, A0A142JM68)
  L-aspartate 4-semialdehyde + phosphate + NADP(+) = 4-phospho-L-aspartate + NADPH + H(+) [RHEA:24284]

Sub-pathway: O-succinyl-L-homoserine from L-homoserine
Step 1 of 1: homoserine O-succinyltransferase (EC 2.3.1.46). Genes: metX (A2G96_02135, A0A142JEX3)
  L-homoserine + succinyl-CoA = O-succinyl-L-homoserine + CoA [RHEA:22008]

Sub-pathway: L-homocysteine from O-succinyl-L-homoserine
Step 1 of 1. Genes: metZ (A2G96_16265, A0A142JM56)
  O-succinyl-L-homoserine + hydrogen sulfide = L-homocysteine + succinate [RHEA:27826]

Sub-pathway: L-methionine from L-homocysteine (MetE route)
Step 1 of 1: 5-methyltetrahydropteroyltriglutamate--homocysteine S-methyltransferase (EC 2.1.1.14). Genes: metE (A2G96_25450, A0A142JSU2)
  5-methyltetrahydropteroyltri-L-glutamate + L-homocysteine = tetrahydropteroyltri-L-glutamate + L-methionine [RHEA:21196]

Sub-pathway: L-methionine from L-homocysteine (MetH route)
Step 1 of 1: methionine synthase (EC 2.1.1.13). Genes: A2G96_01840 (A0A142JES1)
  (6S)-5-methyl-5,6,7,8-tetrahydrofolate + L-homocysteine = (6S)-5,6,7,8-tetrahydrofolate + L-methionine [RHEA:11172]

Not placed at a step:
Other members. Genes: A2G96_14785 (A0A142JLE3)
